AGORA2 Rhodococcus erythropolis BG43: Nucleotide interconversion
Organism: Rhodococcus erythropolis BG43
52 reactions and 47 genes.

1. Adenylate Kinase, EC 2.7.4.3
   AMP + ATP ⇌ 2 ADP  (cytosol)
   Genes: Rhodococcus_erythropolis_BG43__.RAST.CDS.5224 or Rhodococcus_erythropolis_BG43__.RAST.CDS.1910

2. Adenylate Cyclase, EC 4.6.1.1
   ATP → 3,5-cyclic AMP(1-) + Diphosphate  (cytosol)
   Genes: (Rhodococcus_erythropolis_BG43__.RAST.CDS.4989 or Rhodococcus_erythropolis_BG43__.RAST.CDS.1038 or Rhodococcus_erythropolis_BG43__.RAST.CDS.4997 or Rhodococcus_erythropolis_BG43__.RAST.CDS.3742) or (Rhodococcus_erythropolis_BG43__.RAST.CDS.4989 or Rhodococcus_erythropolis_BG43__.RAST.CDS.1038 or Rhodococcus_erythropolis_BG43__.RAST.CDS.4997 or Rhodococcus_erythropolis_BG43__.RAST.CDS.3742)

3. ADPribose Diphosphatase, EC 3.6.1.13
   ADPribose + Water → AMP + 2 proton + alpha-D-Ribose 5-phosphate  (cytosol)
   Genes: Rhodococcus_erythropolis_BG43__.RAST.CDS.3134

4. Adenylosuccinate Synthase, EC 6.3.4.4
   L-aspartate + GTP + IMP → N6-(1,2-Dicarboxyethyl)-AMP + GDP + 2 proton + hydrogenphosphate  (cytosol)
   Genes: Rhodococcus_erythropolis_BG43__.RAST.CDS.1440 or Rhodococcus_erythropolis_BG43__.RAST.CDS.4995

5. 3, 5-Bisphosphate Nucleotidase, EC 3.1.3.7, 3.1.3.97
   Water + adenosine 3,5-bismonophosphate(4-) → AMP + hydrogenphosphate  (cytosol)

6. ATPcytidine 5-Phosphotransferase, EC 2.7.1.213, 2.7.1.48
   ATP + Cytidine → ADP + CMP + proton  (cytosol)
   Genes: Rhodococcus_erythropolis_BG43__.RAST.CDS.1380 or Rhodococcus_erythropolis_BG43__.RAST.CDS.2776

7. cytidine kinase (GTP), EC 2.7.1.213, 2.7.1.48
   Cytidine + GTP → CMP + GDP + proton  (cytosol)
   Genes: Rhodococcus_erythropolis_BG43__.RAST.CDS.2776 or Rhodococcus_erythropolis_BG43__.RAST.CDS.1380

8. Cytidylate Kinase (CMP), EC 2.7.4.14, 2.7.4.25
   ATP + CMP ⇌ ADP + CDP  (cytosol)
   Genes: Rhodococcus_erythropolis_BG43__.RAST.CDS.3128

9. Nucleoside-Diphosphate Kinase (ATP:CDP), EC 2.7.4.6
   ATP + CDP ⇌ ADP + CTP  (cytosol)
   Genes: Rhodococcus_erythropolis_BG43__.RAST.CDS.3635

10. Ribonucleoside-Diphosphate Reductase (CDP), EC 1.17.4.1
   CDP + Reduced thioredoxin → dCDP + Water + Oxidized thioredoxin  (cytosol)
   Genes: Rhodococcus_erythropolis_BG43__.RAST.CDS.2310 and Rhodococcus_erythropolis_BG43__.RAST.CDS.2311 and (Rhodococcus_erythropolis_BG43__.RAST.CDS.2312 or Rhodococcus_erythropolis_BG43__.RAST.CDS.6422 or Rhodococcus_erythropolis_BG43__.RAST.CDS.6314)

11. Cytidylate Kinase (dCMP), EC 2.7.4.13, 2.7.4.14, 2.7.4.25
   ATP + dCMP ⇌ ADP + dCDP  (cytosol)
   Genes: Rhodococcus_erythropolis_BG43__.RAST.CDS.3128

12. Nucleoside-Diphosphate Kinase (ATP:dCDP), EC 2.7.4.6
   ATP + dCDP ⇌ ADP + dCTP  (cytosol)
   Genes: Rhodococcus_erythropolis_BG43__.RAST.CDS.3635

13. Deoxyguanylate Kinase (dGMP:ATP), EC 2.7.4.12, 2.7.4.13, 2.7.4.8
   ATP + dGMP ⇌ ADP + dGDP  (cytosol)
   Genes: Rhodococcus_erythropolis_BG43__.RAST.CDS.2874

14. Nucleoside-Diphosphate Kinase (ATP:dGDP), EC 2.7.4.6
   ATP + dGDP ⇌ ADP + dGTP  (cytosol)
   Genes: Rhodococcus_erythropolis_BG43__.RAST.CDS.3635

15. Nucleoside triphosphate tripolyhydrolase, EC 3.1.5.1
   dGTP + Water → Deoxyguanosine + triphosphate(5-)  (cytosol)
   Genes: Rhodococcus_erythropolis_BG43__.RAST.CDS.3539

16. adenylate kinase (Inorganic triphosphate), EC 2.7.4.3
   AMP + triphosphate(5-) ⇌ ADP + Diphosphate  (cytosol)
   Genes: Rhodococcus_erythropolis_BG43__.RAST.CDS.5224 or Rhodococcus_erythropolis_BG43__.RAST.CDS.1910

17. Deoxyuridine Phosphorylase, EC 2.4.2.1, 2.4.2.2, 2.4.2.3, 2.4.2.4
   Deoxyuridine + hydrogenphosphate ⇌ 2-Deoxy-D-ribose 1-phosphate + uracil  (cytosol)
   Genes: Rhodococcus_erythropolis_BG43__.RAST.CDS.2089

18. IMP Dehydrogenase, EC 1.1.1.205
   Water + IMP + Nicotinamide adenine dinucleotide → proton + Nicotinamide adenine dinucleotide - reduced + Xanthosine 5-phosphate  (cytosol)
   Genes: Rhodococcus_erythropolis_BG43__.RAST.CDS.2505 or Rhodococcus_erythropolis_BG43__.RAST.CDS.2966 or Rhodococcus_erythropolis_BG43__.RAST.CDS.1961

19. GMP Synthase, EC 6.3.5.2
   ATP + L-glutamine + Water + Xanthosine 5-phosphate → AMP + L-glutamate + GMP + 2 proton + Diphosphate  (cytosol)

20. Guanylate Kinase (GMP:ATP), EC 2.7.4.8
   ATP + GMP ⇌ ADP + GDP  (cytosol)
   Genes: Rhodococcus_erythropolis_BG43__.RAST.CDS.2874

21. guanylate kinase (GMPdATP), EC 2.7.4.8
   dATP + GMP ⇌ dADP + GDP  (cytosol)
   Genes: Rhodococcus_erythropolis_BG43__.RAST.CDS.2874

22. Nucleoside-Diphosphate Kinase (ATP:dADP), EC 2.7.4.6
   ATP + dADP ⇌ ADP + dATP  (cytosol)
   Genes: Rhodococcus_erythropolis_BG43__.RAST.CDS.3635

23. ATP:AMP Phosphotransferase Ec:2.7.4.11
   ATP + dAMP(2-) ⇌ ADP + dADP  (cytosol)
   Genes: Rhodococcus_erythropolis_BG43__.RAST.CDS.5224 or Rhodococcus_erythropolis_BG43__.RAST.CDS.1910

24. 5-Nucleotidase (GMP), EC 3.1.3.5
   GMP + Water → Guanosine + hydrogenphosphate  (cytosol)
   Genes: Rhodococcus_erythropolis_BG43__.RAST.CDS.6165 or Rhodococcus_erythropolis_BG43__.RAST.CDS.310

25. Guanosine ribohydrolase, EC 3.2.2.1
   Guanosine + Water → Guanine + D-ribose  (cytosol)
   Genes: Rhodococcus_erythropolis_BG43__.RAST.CDS.6189 or Rhodococcus_erythropolis_BG43__.RAST.CDS.2960

26. 5-Nucleotidase (XMP), EC 3.1.3.5
   Water + Xanthosine 5-phosphate → hydrogenphosphate + xanthosine  (cytosol)
   Genes: Rhodococcus_erythropolis_BG43__.RAST.CDS.6165 or Rhodococcus_erythropolis_BG43__.RAST.CDS.310

27. Purine-Nucleoside Phosphorylase (Xanthosine), EC 2.4.2.-, 2.4.2.1
   hydrogenphosphate + xanthosine ⇌ alpha-D-Ribose 1-phosphate + Xanthine  (cytosol)
   Genes: Rhodococcus_erythropolis_BG43__.RAST.CDS.2089

28. Purine-Nucleoside Phosphorylase (Adenosine), EC 2.4.2.1
   Adenosine + hydrogenphosphate ⇌ Adenine + alpha-D-Ribose 1-phosphate  (cytosol)
   Genes: Rhodococcus_erythropolis_BG43__.RAST.CDS.2089

29. Xanthosine hydrolase, EC 3.2.2.8
   Water + xanthosine → D-ribose + Xanthine  (cytosol)
   Genes: Rhodococcus_erythropolis_BG43__.RAST.CDS.2960 or Rhodococcus_erythropolis_BG43__.RAST.CDS.6189

30. Inosine hydrolase, EC 3.2.2.8
   Water + Inosine → Hypoxanthine + D-ribose  (cytosol)
   Genes: Rhodococcus_erythropolis_BG43__.RAST.CDS.6189 or Rhodococcus_erythropolis_BG43__.RAST.CDS.2960

31. hypoxanthine dehydrogenase, EC 1.17.1.4
   Water + Hypoxanthine + Nicotinamide adenine dinucleotide → proton + Nicotinamide adenine dinucleotide - reduced + Xanthine  (cytosol)
   Genes: (Rhodococcus_erythropolis_BG43__.RAST.CDS.6150 or Rhodococcus_erythropolis_BG43__.RAST.CDS.3254 or Rhodococcus_erythropolis_BG43__.RAST.CDS.2125) or (Rhodococcus_erythropolis_BG43__.RAST.CDS.2126 or Rhodococcus_erythropolis_BG43__.RAST.CDS.3253) or (Rhodococcus_erythropolis_BG43__.RAST.CDS.2125 or Rhodococcus_erythropolis_BG43__.RAST.CDS.3254)

32. Nucleoside-Diphosphate Kinase (ATP:GDP), EC 2.7.4.6
   ATP + GDP ⇌ ADP + GTP  (cytosol)
   Genes: Rhodococcus_erythropolis_BG43__.RAST.CDS.3635

33. Nucleoside-Diphosphate Kinase (ATP:UDP), EC 2.7.4.6
   ATP + UDP ⇌ ADP + UTP  (cytosol)
   Genes: Rhodococcus_erythropolis_BG43__.RAST.CDS.3635

34. CTP Synthase (NH3), EC 6.3.4.2
   ATP + Ammonium + UTP → ADP + CTP + 2 proton + hydrogenphosphate  (cytosol)
   Genes: Rhodococcus_erythropolis_BG43__.RAST.CDS.3135

35. UTPcytidine 5-phosphotransferase, EC 2.7.1.48
   Cytidine + UTP → CMP + proton + UDP  (cytosol)
   Genes: Rhodococcus_erythropolis_BG43__.RAST.CDS.2776 or Rhodococcus_erythropolis_BG43__.RAST.CDS.1380

36. 5-Nucleotidase (dAMP), EC 3.1.3.5, 3.1.3.89
   dAMP(2-) + Water → 2-deoxyadenosine + hydrogenphosphate  (cytosol)
   Genes: Rhodococcus_erythropolis_BG43__.RAST.CDS.6165 or Rhodococcus_erythropolis_BG43__.RAST.CDS.310

37. Deoxyadenosine Deaminase, EC 3.5.4.4
   2-deoxyadenosine + Water + proton → Deoxyinosine + Ammonium  (cytosol)
   Genes: Rhodococcus_erythropolis_BG43__.RAST.CDS.3957 or Rhodococcus_erythropolis_BG43__.RAST.CDS.2081

38. 5-Nucleotidase (AMP), EC 3.1.3.5
   AMP + Water → Adenosine + hydrogenphosphate  (cytosol)
   Genes: Rhodococcus_erythropolis_BG43__.RAST.CDS.6165 or Rhodococcus_erythropolis_BG43__.RAST.CDS.310

39. Adenosine Kinase, EC 2.7.1.20, 2.7.1.74
   Adenosine + ATP → ADP + AMP + proton  (cytosol)
   Genes: Rhodococcus_erythropolis_BG43__.RAST.CDS.3435

40. 5-Nucleotidase (dGMP), EC 3.1.3.5, 3.1.3.89
   dGMP + Water → Deoxyguanosine + hydrogenphosphate  (cytosol)
   Genes: Rhodococcus_erythropolis_BG43__.RAST.CDS.6165 or Rhodococcus_erythropolis_BG43__.RAST.CDS.310

41. Ribonucleoside-Diphosphate Reductase (ADP), EC 1.17.4.1
   ADP + Reduced thioredoxin → dADP + Water + Oxidized thioredoxin  (cytosol)
   Genes: Rhodococcus_erythropolis_BG43__.RAST.CDS.2310 and (Rhodococcus_erythropolis_BG43__.RAST.CDS.2312 or Rhodococcus_erythropolis_BG43__.RAST.CDS.6314 or Rhodococcus_erythropolis_BG43__.RAST.CDS.6422) and Rhodococcus_erythropolis_BG43__.RAST.CDS.2311

42. Ribonucleoside-Diphosphate Reductase (GDP), EC 1.17.4.1
   GDP + Reduced thioredoxin → dGDP + Water + Oxidized thioredoxin  (cytosol)
   Genes: Rhodococcus_erythropolis_BG43__.RAST.CDS.2310 and (Rhodococcus_erythropolis_BG43__.RAST.CDS.2312 or Rhodococcus_erythropolis_BG43__.RAST.CDS.6314 or Rhodococcus_erythropolis_BG43__.RAST.CDS.6422) and Rhodococcus_erythropolis_BG43__.RAST.CDS.2311

43. Ribonucleoside-Diphosphate Reductase (UDP), EC 1.17.4.1
   Reduced thioredoxin + UDP → dUDP + Water + Oxidized thioredoxin  (cytosol)
   Genes: Rhodococcus_erythropolis_BG43__.RAST.CDS.2310 and Rhodococcus_erythropolis_BG43__.RAST.CDS.2311 and (Rhodococcus_erythropolis_BG43__.RAST.CDS.2312 or Rhodococcus_erythropolis_BG43__.RAST.CDS.6314 or Rhodococcus_erythropolis_BG43__.RAST.CDS.6422)

44. Nucleoside-Diphosphate Kinase (ATP:dUDP), EC 2.7.4.6
   ATP + dUDP ⇌ ADP + dUTP  (cytosol)
   Genes: Rhodococcus_erythropolis_BG43__.RAST.CDS.3635

45. Sulfate Adenylyltransferase, EC 2.7.7.4
   ATP + proton + sulfate → 5-adenylyl sulfate(2-) + Diphosphate  (cytosol)
   Genes: (Rhodococcus_erythropolis_BG43__.RAST.CDS.1683 or Rhodococcus_erythropolis_BG43__.RAST.CDS.130 or Rhodococcus_erythropolis_BG43__.RAST.CDS.3780 or Rhodococcus_erythropolis_BG43__.RAST.CDS.3587) or (Rhodococcus_erythropolis_BG43__.RAST.CDS.3588 or Rhodococcus_erythropolis_BG43__.RAST.CDS.3779 or Rhodococcus_erythropolis_BG43__.RAST.CDS.129 or Rhodococcus_erythropolis_BG43__.RAST.CDS.1684)

46. Adenylyl-Sulfate Kinase, EC 2.7.1.25
   5-adenylyl sulfate(2-) + ATP → ADP + proton + Phosphoadenosine phosphosulfate  (cytosol)
   Genes: Rhodococcus_erythropolis_BG43__.RAST.CDS.129 or Rhodococcus_erythropolis_BG43__.RAST.CDS.1684

47. Thymidylate Synthase, EC 2.1.1.45
   dUMP + 5,10-Methylenetetrahydrofolate → 7,8-Dihydrofolate + dTMP  (cytosol)
   Genes: Rhodococcus_erythropolis_BG43__.RAST.CDS.4329

48. DTMP Kinase, EC 2.7.4.12, 2.7.4.13, 2.7.4.9
   ATP + dTMP → ADP + dTDP  (cytosol)
   Genes: Rhodococcus_erythropolis_BG43__.RAST.CDS.2181

49. Nucleoside-Diphosphate Kinase (ATP:dTDP), EC 2.7.4.6
   ATP + dTDP ⇌ ADP + dTTP  (cytosol)
   Genes: Rhodococcus_erythropolis_BG43__.RAST.CDS.3635

50. UMP Kinase, EC 2.7.4.14, 2.7.4.22, 2.7.4.4
   ATP + UMP ⇌ ADP + UDP  (cytosol)

51. ITPcytidine 5-phosphotransferase, EC 2.7.4.14
   Cytidine + ITP(3-) → CMP + proton + IDP(3-)  (cytosol)
   Genes: Rhodococcus_erythropolis_BG43__.RAST.CDS.3128

52. Nucleoside-Diphosphate Kinase (ATP:IDP), EC 2.7.4.6
   ATP + IDP(3-) ⇌ ADP + ITP(3-)  (cytosol)
   Genes: Rhodococcus_erythropolis_BG43__.RAST.CDS.3635

Genes: Rhodococcus_erythropolis_BG43__.RAST.CDS.5224, Rhodococcus_erythropolis_BG43__.RAST.CDS.1910, Rhodococcus_erythropolis_BG43__.RAST.CDS.4989, Rhodococcus_erythropolis_BG43__.RAST.CDS.1038, Rhodococcus_erythropolis_BG43__.RAST.CDS.4997, Rhodococcus_erythropolis_BG43__.RAST.CDS.3742, Rhodococcus_erythropolis_BG43__.RAST.CDS.3435, Rhodococcus_erythropolis_BG43__.RAST.CDS.3134, Rhodococcus_erythropolis_BG43__.RAST.CDS.129, Rhodococcus_erythropolis_BG43__.RAST.CDS.1684, Rhodococcus_erythropolis_BG43__.RAST.CDS.1440, Rhodococcus_erythropolis_BG43__.RAST.CDS.4995, Rhodococcus_erythropolis_BG43__.RAST.CDS.3135, Rhodococcus_erythropolis_BG43__.RAST.CDS.1380, Rhodococcus_erythropolis_BG43__.RAST.CDS.2776, Rhodococcus_erythropolis_BG43__.RAST.CDS.3128, Rhodococcus_erythropolis_BG43__.RAST.CDS.3957, Rhodococcus_erythropolis_BG43__.RAST.CDS.2081, Rhodococcus_erythropolis_BG43__.RAST.CDS.2874, Rhodococcus_erythropolis_BG43__.RAST.CDS.2181, Rhodococcus_erythropolis_BG43__.RAST.CDS.2089, Rhodococcus_erythropolis_BG43__.RAST.CDS.6189, Rhodococcus_erythropolis_BG43__.RAST.CDS.2960, Rhodococcus_erythropolis_BG43__.RAST.CDS.6150, Rhodococcus_erythropolis_BG43__.RAST.CDS.3254, Rhodococcus_erythropolis_BG43__.RAST.CDS.2125, Rhodococcus_erythropolis_BG43__.RAST.CDS.2126, Rhodococcus_erythropolis_BG43__.RAST.CDS.3253, Rhodococcus_erythropolis_BG43__.RAST.CDS.2505, Rhodococcus_erythropolis_BG43__.RAST.CDS.2966, Rhodococcus_erythropolis_BG43__.RAST.CDS.1961, Rhodococcus_erythropolis_BG43__.RAST.CDS.3635, Rhodococcus_erythropolis_BG43__.RAST.CDS.6165, Rhodococcus_erythropolis_BG43__.RAST.CDS.310, Rhodococcus_erythropolis_BG43__.RAST.CDS.3539, Rhodococcus_erythropolis_BG43__.RAST.CDS.2310, Rhodococcus_erythropolis_BG43__.RAST.CDS.2312, Rhodococcus_erythropolis_BG43__.RAST.CDS.6314, Rhodococcus_erythropolis_BG43__.RAST.CDS.6422, Rhodococcus_erythropolis_BG43__.RAST.CDS.2311, Rhodococcus_erythropolis_BG43__.RAST.CDS.1683, Rhodococcus_erythropolis_BG43__.RAST.CDS.130, Rhodococcus_erythropolis_BG43__.RAST.CDS.3780, Rhodococcus_erythropolis_BG43__.RAST.CDS.3587, Rhodococcus_erythropolis_BG43__.RAST.CDS.3588, Rhodococcus_erythropolis_BG43__.RAST.CDS.3779, Rhodococcus_erythropolis_BG43__.RAST.CDS.4329